Vancomycin biosynthesis in Saccharomonospora cyanea NA-134

Class: Antibiotic biosynthesis. Proteins placed by automatic annotation (unreviewed entries).

Other members. Genes: SaccyDRAFT_1349 (H5XDG6)
